D-Glutamine and D-glutamate metabolism in Chryseobacterium bernardetii
Subsystem of 1241978.5 (emmamglass/ProbioticsAndWomensHealth), a genome-scale metabolic model of Chryseobacterium bernardetii. It holds 4 reactions and 6 genes.
The model file names no subsystems; reactions are grouped by the subsystem or pathway that their identifiers have in BiGG, VMH, KEGG or MetaCyc, so a group may be only a fragment of its pathway.
Gene identifiers with a prefix, such as cben:EG339_05155, appear to be sequence matches in KEGG and can belong to other species.

reaction | equation | compartment | EC | gene rule | PMID
UDP-N-acetylmuramate:L-alanine ligase (ADP-forming) | UDP-MurNAc + ATP + L-Alanine → UDP-N-acetylmuramoyl-L-alanine + ADP + Phosphate + H+ | cytosol | 6.3.2.8 | cben:EG339_05155 or sul:SYO3AOP1_1214 | -
UDP-N-acetylmuramoyl-L-alanine:D-glutamate ligase(ADP-forming) | D-Glutamate + UDP-N-acetylmuramoyl-L-alanine + ATP → UDP-N-acetylmuramoyl-L-alanyl-D-glutamate + ADP + Phosphate + H+ | cytosol | 6.3.2.9 | cben:EG339_05140 | -
D-Glutamine amidohydrolase | D-Glutamine + H2O → NH3 + D-Glutamate | cytosol | 3.5.1.2, 3.5.1.35, 3.5.1.38 | rer:RER_28350 or cben:EG339_22305 | -
Glutamate Racemase | L-Glutamate ⇌ D-Glutamate | cytosol | 5.1.1.3 | cben:EG339_09115 | -

Genes: cben:EG339_05155, sul:SYO3AOP1_1214, cben:EG339_05140, rer:RER_28350, cben:EG339_22305, cben:EG339_09115